One subsystem of AGORA2 Lactococcus lactis subsp lactis Il1403, a genome-scale metabolic model of Lactococcus lactis subsp lactis Il1403, version 2.01: 160 reactions and 23 genes.
Reactions are grouped by the subsystem they have in other AGORA2 strains.

1. 14-methyl-hexa-decanoyl-ACP[acyl-carrier-protein] transferase, EC 2.3.1.180
   14-methyl-hexa-decanoyl-ACP + CoA <-> acyl carrier protein + fa12coa,Anteiso-C17:0 CoA Anteisoheptadecanoyl-CoA  (cytoplasm)
   Genes: g.613.peg.2393

2. 2-methylbutanoyl-CoA[acyl-carrier-protein] transferase, EC 2.3.1.180
   2-methylbutanoyl-CoA(4-) + acyl carrier protein <-> 2-methylbutanoyl-ACP,2-methylbutyryl-ACP + CoA  (cytoplasm)
   Genes: g.613.peg.2393

3. 12-methyl-tetra-decanoyl-ACP[acyl-carrier-protein] transferase, EC 2.3.1.180
   12-methyl-tetra-decanoyl-ACP + CoA <-> acyl carrier protein + fa4coa,Anteiso-C15:0 CoA Anteisopentadecanoyl-CoA  (cytoplasm)
   Genes: g.613.peg.2393

4. 2-methylpropionyl-CoA[acyl-carrier-protein] transferase, EC 2.3.1.180
   acyl carrier protein + isobutyryl-CoA(4-) <-> 2-methylpropionyl-ACP,isobutyryl-ACP + CoA  (cytoplasm)
   Genes: g.613.peg.2393

5. 14-methyl-pentadecanoyl-ACP[acyl-carrier-protein] transferase, EC 2.3.1.180
   14-methyl-pentadecanoyl-ACP + CoA <-> acyl carrier protein + fa6coa,Iso-C16:0 CoA Isohexadecanoyl-CoA  (cytoplasm)
   Genes: g.613.peg.2393

6. 15-methyl-hexa-decanoyl-ACP[acyl-carrier-protein] transferase, EC 2.3.1.180
   15-methyl-hexa-decanoyl-ACP + CoA <-> acyl carrier protein + fa11coa, Iso-C17:0 CoA Isoheptadecanoyl-CoA  (cytoplasm)
   Genes: g.613.peg.2393

7. 13-methyl-tetra-decanoyl-ACP[acyl-carrier-protein] transferase, EC 2.3.1.180
   13-methyl-tetra-decanoyl-ACP + CoA <-> acyl carrier protein + fa3coa,Iso-C15:0 CoA Isopentadecanoyl-CoA  (cytoplasm)
   Genes: g.613.peg.2393

8. 12-methyl-tridecanoyl-ACP[acyl-carrier-protein] transferase, EC 2.3.1.180
   12-methyl-tridecanoyl-ACP + CoA <-> acyl carrier protein + fa1coa,Iso-C14:0 CoA Isotetradecanoyl-CoA  (cytoplasm)
   Genes: g.613.peg.2393

9. 3-methylbutanoyl-CoA[acyl-carrier-protein] transferase, EC 2.3.1.180
   acyl carrier protein + Isovaleryl-CoA <-> 3-methylbutanoyl-ACP,isovaleryl-ACP + CoA  (cytoplasm)
   Genes: g.613.peg.2393

10. hexadecanoyl-ACP[acyl-carrier-protein] transferase, EC 2.3.1.180
   CoA + Palmitoyl-ACP (n-C16:0ACP) <-> acyl carrier protein + Palmitoyl-CoA (n-C16:0CoA)  (cytoplasm)
   Genes: g.613.peg.2393

11. stearyl-ACP[acyl-carrier-protein] transferase, EC 2.3.1.180
   CoA + Octadecanoyl-ACP (n-C18:0ACP) <-> acyl carrier protein + Stearoyl-CoA (n-C18:0CoA)  (cytoplasm)
   Genes: g.613.peg.2393

12. tetradecanoyl-ACP[acyl-carrier-protein] transferase, EC 2.3.1.180
   CoA + Myristoyl-ACP (n-C14:0ACP) <-> acyl carrier protein + Tetradecanoyl-CoA (n-C14:0CoA)  (cytoplasm)
   Genes: g.613.peg.2393

13. myristoyl-1-acylglycerol-3-phosphate O-acyltransferase, EC 2.3.1.51
   1-tetradecanoyl-sn-glycerol 3-phosphate + Tetradecanoyl-CoA (n-C14:0CoA) -> CoA + 1,2-ditetradecanoyl-sn-glycerol 3-phosphate  (cytoplasm)
   Genes: g.613.peg.6

14. CDP-diacylglycerol synthetase (n-C14:0), EC 2.7.7.41
   CTP + H+ + 1,2-ditetradecanoyl-sn-glycerol 3-phosphate -> CDP-1,2-ditetradecanoylglycerol + Diphosphate  (cytoplasm)
   Genes: g.613.peg.1853

15. Phosphatidylglycerol synthase (n-C14:0), EC 2.7.8.5
   CDP-1,2-ditetradecanoylglycerol + Glycerol 3-phosphate -> CMP + H+ + Phosphatidylglycerophosphate (ditetradecanoyl, n-C14:0)  (cytoplasm)
   Genes: g.613.peg.1057

16. stearoyl-1-acylglycerol-3-phosphate O-acyltransferase, EC 2.3.1.51
   1-octadecanoyl-sn-glycerol 3-phosphate + Stearoyl-CoA (n-C18:0CoA) -> CoA + 1,2-dioctadecanoyl-sn-glycerol 3-phosphate  (cytoplasm)
   Genes: g.613.peg.6

17. CDP-diacylglycerol synthetase (n-C18:0), EC 2.7.7.41
   CTP + H+ + 1,2-dioctadecanoyl-sn-glycerol 3-phosphate -> CDP-1,2-dioctadecanoylglycerol + Diphosphate  (cytoplasm)
   Genes: g.613.peg.1853

18. Phosphatidylglycerol synthase (n-C18:0), EC 2.7.8.5
   CDP-1,2-dioctadecanoylglycerol + Glycerol 3-phosphate -> CMP + H+ + Phosphatidylglycerophosphate (dioctadecanoyl, n-C18:0)  (cytoplasm)
   Genes: g.613.peg.1057

19. phosphatidylglycerol phosphate phosphatase (n-C18:0), EC 3.1.3.27
   H2O + Phosphatidylglycerophosphate (dioctadecanoyl, n-C18:0) -> Phosphatidylglycerol (dioctadecanoyl, n-C18:0) + phosphate  (cytoplasm)

20. stearoyl-cardiolipin synthase, EC 2.7.8.-
   2 Phosphatidylglycerol (dioctadecanoyl, n-C18:0) <-> cardiolipin (tetraoctadecanoyl, n-C18:0) + Glycerol  (cytoplasm)
   Genes: g.613.peg.376 or g.613.peg.573

21. myristoyl-cardiolipin synthase, EC 2.7.8.-
   2 Phosphatidylglycerol (ditetradecanoyl, n-C14:0) <-> cardiolipin (tetratetradecanoyl, n-C14:0) + Glycerol  (cytoplasm)
   Genes: g.613.peg.573 or g.613.peg.376

22. palmitoyl-cardiolipin synthase, EC 2.7.8.-
   2 Phosphatidylglycerol (dihexadecanoyl, n-C16:0) <-> cardiolipin (tetrahexadecanoyl, n-C16:0) + Glycerol  (cytoplasm)
   Genes: g.613.peg.376 or g.613.peg.573

23. anteisopentadecanoyl-cardiolipin synthase, EC 2.7.8.-
   2 Phosphatidylglycerol (12-methyl-tetradecanoyl, anteiso-C15) <-> cardiolipin (12-methyl-tetradecanoyl, anteiso-C15) + Glycerol  (cytoplasm)
   Genes: g.613.peg.376 or g.613.peg.573

24. anteisoheptadecanoyl-cardiolipin synthase, EC 2.7.8.-
   2 Phosphatidylglycerol (14-methyl-hexadecanoyl, anteiso-C17) <-> cardiolipin (14-methyl-hexadecanoyl, anteiso-C17) + Glycerol  (cytoplasm)
   Genes: g.613.peg.376 or g.613.peg.573

25. isotetradecanoyl-cardiolipin synthase, EC 2.7.8.-
   2 Phosphatidylglycerol (12-methyltridecanoyl, iso-C14) <-> cardiolipin (12-methyl-tridecanoyl, iso-C14) + Glycerol  (cytoplasm)
   Genes: g.613.peg.573 or g.613.peg.376

26. isopentadecanoyl-cardiolipin synthase, EC 2.7.8.-
   2 Phosphatidylglycerol (13-methyltetradecanoyl, iso-C15) <-> cardiolipin (13-methyl-tetradecanoyl, iso-C15) + Glycerol  (cytoplasm)
   Genes: g.613.peg.376 or g.613.peg.573

27. isohexadecanoyl-cardiolipin synthase, EC 2.7.8.-
   2 Phosphatidylglycerol (14-methylpentadecanoyl, iso-C16) <-> cardiolipin (14-methyl-pentadecanoyl, iso-C16) + Glycerol  (cytoplasm)
   Genes: g.613.peg.376 or g.613.peg.573

28. isoheptadecanoyl-cardiolipin synthase, EC 2.7.8.-
   2 Phosphatidylglycerol (15-methyl-hexadecanoyl, iso-C17) <-> cardiolipin (15-methyl-hexadecanoyl, iso-C17) + Glycerol  (cytoplasm)
   Genes: g.613.peg.573 or g.613.peg.376

29. Glycerol dehydrogenase, EC 1.1.1.6
   Glycerol + NAD+ -> glycerone + H+ + NADH  (cytoplasm)
   Genes: g.613.peg.772 or g.613.peg.772

30. Glycerol Kinase, EC 2.7.1.30
   ATP + Glycerol -> ADP + Glycerol 3-phosphate + H+  (cytoplasm)
   Genes: g.613.peg.137

31. glycerol-3-phosphate acyltransferase (C12:0), EC 2.3.1.15
   Dodecanoyl-ACP (n-C12:0ACP) + Glycerol 3-phosphate -> 1-acyl-sn-glycerol 3-phosphate(2-) + acyl carrier protein  (cytoplasm)
   Genes: g.613.peg.2062 and g.613.peg.81

32. 1-tetradecanoyl-sn-glycerol 3-phosphate O-acyltransferase (n-C12:0), EC 2.3.1.51
   1-acyl-sn-glycerol 3-phosphate(2-) + Dodecanoyl-ACP (n-C12:0ACP) -> acyl carrier protein + 1,2-didodecanoyl-sn-glycerol 3-phosphate  (cytoplasm)
   Genes: g.613.peg.6

33. CDP-diacylglycerol synthetase (n-C12:0), EC 2.7.7.41
   CTP + H+ + 1,2-didodecanoyl-sn-glycerol 3-phosphate -> CDP-1,2-didodecanoylglycerol + Diphosphate  (cytoplasm)
   Genes: g.613.peg.1853

34. Phosphatidylglycerol synthase (n-C12:0), EC 2.7.8.5
   CDP-1,2-didodecanoylglycerol + Glycerol 3-phosphate -> CMP + H+ + Phosphatidylglycerophosphate (didodecanoyl, n-C12:0)  (cytoplasm)
   Genes: g.613.peg.1057

35. Lysophospholipase L1 (2-acylglycerophosphotidate, n-C12:0), EC 3.1.1.5
   1-acyl-sn-glycerol 3-phosphate(2-) + H2O -> laurate + Glycerol 3-phosphate + H+  (cytoplasm)
   Genes: g.613.peg.792

36. glycerol-3-phosphate acyltransferase (C14:0), EC 2.3.1.15
   Glycerol 3-phosphate + Myristoyl-ACP (n-C14:0ACP) -> 1-tetradecanoyl-sn-glycerol 3-phosphate + acyl carrier protein  (cytoplasm)
   Genes: g.613.peg.2062 and g.613.peg.81

37. 1-tetradecanoyl-sn-glycerol 3-phosphate O-acyltransferase (n-C14:0), EC 2.3.1.51
   1-tetradecanoyl-sn-glycerol 3-phosphate + Myristoyl-ACP (n-C14:0ACP) -> acyl carrier protein + 1,2-ditetradecanoyl-sn-glycerol 3-phosphate  (cytoplasm)
   Genes: g.613.peg.6

38. Lysophospholipase L1 (2-acylglycerophosphotidate, n-C14:0), EC 3.1.1.5
   1-tetradecanoyl-sn-glycerol 3-phosphate + H2O -> Glycerol 3-phosphate + H+ + tetradecanoate (n-C14:0)  (cytoplasm)
   Genes: g.613.peg.792

39. glycerol-3-phosphate acyltransferase (C14:1), EC 2.3.1.15
   Glycerol 3-phosphate + cis-tetradec-7-enoyl-[acyl-carrier protein] (n-C14:1) -> 1-tetradec-7-enoyl-sn-glycerol 3-phosphate + acyl carrier protein  (cytoplasm)
   Genes: g.613.peg.2062 and g.613.peg.81

40. 1-tetradec-7-enoyl-sn-glycerol 3-phosphate O-acyltransferase (n-C14:1), EC 2.3.1.51
   1-tetradec-7-enoyl-sn-glycerol 3-phosphate + cis-tetradec-7-enoyl-[acyl-carrier protein] (n-C14:1) -> acyl carrier protein + 1,2-ditetradec-7-enoyl-sn-glycerol 3-phosphate  (cytoplasm)
   Genes: g.613.peg.6

41. CDP-diacylglycerol synthetase (n-C14:1), EC 2.7.7.41
   CTP + H+ + 1,2-ditetradec-7-enoyl-sn-glycerol 3-phosphate -> CDP-1,2-ditetradec-7-enoylglycerol + Diphosphate  (cytoplasm)
   Genes: g.613.peg.1853

42. Phosphatidylglycerol synthase (n-C14:1), EC 2.7.8.5
   CDP-1,2-ditetradec-7-enoylglycerol + Glycerol 3-phosphate -> CMP + H+ + Phosphatidylglycerophosphate (ditetradec-7-enoyl, n-C14:1)  (cytoplasm)
   Genes: g.613.peg.1057

43. Lysophospholipase L1 (2-acylglycerophosphotidate, n-C14:1), EC 3.1.1.5
   1-tetradec-7-enoyl-sn-glycerol 3-phosphate + H2O -> Glycerol 3-phosphate + H+ + tetradecenoate (n-C14:1)  (cytoplasm)
   Genes: g.613.peg.792

44. glycerol-3-phosphate acyltransferase (C16:0), EC 2.3.1.15
   Glycerol 3-phosphate + Palmitoyl-ACP (n-C16:0ACP) -> 1-hexadecanoyl-sn-glycerol 3-phosphate + acyl carrier protein  (cytoplasm)
   Genes: g.613.peg.81 and g.613.peg.2062

45. palmitoyl-1-acylglycerol-3-phosphate O-acyltransferase, EC 2.3.1.51
   1-hexadecanoyl-sn-glycerol 3-phosphate + Palmitoyl-CoA (n-C16:0CoA) -> CoA + 1,2-dihexadecanoyl-sn-glycerol 3-phosphate  (cytoplasm)
   Genes: g.613.peg.6

46. CDP-diacylglycerol synthetase (n-C16:0), EC 2.7.7.41
   CTP + H+ + 1,2-dihexadecanoyl-sn-glycerol 3-phosphate -> CDP-1,2-dihexadecanoylglycerol + Diphosphate  (cytoplasm)
   Genes: g.613.peg.1853

47. Phosphatidylglycerol synthase (n-C16:0), EC 2.7.8.5
   CDP-1,2-dihexadecanoylglycerol + Glycerol 3-phosphate -> CMP + H+ + Phosphatidylglycerophosphate (dihexadecanoyl, n-C16:0)  (cytoplasm)
   Genes: g.613.peg.1057

48. 1-hexadecanoyl-sn-glycerol 3-phosphate O-acyltransferase (n-C16:0), EC 2.3.1.51
   1-hexadecanoyl-sn-glycerol 3-phosphate + Palmitoyl-ACP (n-C16:0ACP) -> acyl carrier protein + 1,2-dihexadecanoyl-sn-glycerol 3-phosphate  (cytoplasm)
   Genes: g.613.peg.6

49. Lysophospholipase L1 (2-acylglycerophosphotidate, n-C16:0), EC 3.1.1.5
   1-hexadecanoyl-sn-glycerol 3-phosphate + H2O -> Glycerol 3-phosphate + H+ + Hexadecanoate (n-C16:0)  (cytoplasm)
   Genes: g.613.peg.792

50. glycerol-3-phosphate acyltransferase (C16:1), EC 2.3.1.15
   Glycerol 3-phosphate + cis-hexadec-9-enoyl-[acyl-carrier protein] (n-C16:1) -> 1-hexadec-9-enoyl-sn-glycerol 3-phosphate + acyl carrier protein  (cytoplasm)
   Genes: g.613.peg.2062 and g.613.peg.81

51. 1-hexadec-7-enoyl-sn-glycerol 3-phosphate O-acyltransferase (n-C16:1), EC 2.3.1.51
   1-hexadec-9-enoyl-sn-glycerol 3-phosphate + cis-hexadec-9-enoyl-[acyl-carrier protein] (n-C16:1) -> acyl carrier protein + 1,2-dihexadec-9-enoyl-sn-glycerol 3-phosphate  (cytoplasm)
   Genes: g.613.peg.6

52. CDP-diacylglycerol synthetase (n-C16:1), EC 2.7.7.41
   CTP + H+ + 1,2-dihexadec-9-enoyl-sn-glycerol 3-phosphate -> CDP-1,2-dihexadec-9-enoylglycerol + Diphosphate  (cytoplasm)
   Genes: g.613.peg.1853

53. Phosphatidylglycerol synthase (n-C16:1), EC 2.7.8.5
   CDP-1,2-dihexadec-9-enoylglycerol + Glycerol 3-phosphate -> CMP + H+ + Phosphatidylglycerophosphate (dihexadec-9-enoyl, n-C16:1)  (cytoplasm)
   Genes: g.613.peg.1057

54. Lysophospholipase L1 (2-acylglycerophosphotidate, n-C16:1), EC 3.1.1.5
   1-hexadec-9-enoyl-sn-glycerol 3-phosphate + H2O -> Glycerol 3-phosphate + H+ + Hexadecenoate (n-C16:1)  (cytoplasm)
   Genes: g.613.peg.792

55. glycerol-3-phosphate acyltransferase (C18:0), EC 2.3.1.15
   Glycerol 3-phosphate + Octadecanoyl-ACP (n-C18:0ACP) -> 1-octadecanoyl-sn-glycerol 3-phosphate + acyl carrier protein  (cytoplasm)
   Genes: g.613.peg.81 and g.613.peg.2062

56. 1-octadecanoyl-sn-glycerol 3-phosphate O-acyltransferase (n-C18:0), EC 2.3.1.51
   1-octadecanoyl-sn-glycerol 3-phosphate + Octadecanoyl-ACP (n-C18:0ACP) -> acyl carrier protein + 1,2-dioctadecanoyl-sn-glycerol 3-phosphate  (cytoplasm)
   Genes: g.613.peg.6

57. Phosphatidate phosphatase (n-C18:0), EC 3.1.3.4
   H2O + 1,2-dioctadecanoyl-sn-glycerol 3-phosphate -> 1,2-Diacyl-sn-glycerol (dioctadecanoyl, n-C18:0) + phosphate  (cytoplasm)

58. diacylglycerol kinase (n-C18:0), EC 2.7.1.107
   1,2-Diacyl-sn-glycerol (dioctadecanoyl, n-C18:0) + ATP -> ADP + H+ + 1,2-dioctadecanoyl-sn-glycerol 3-phosphate  (cytoplasm)
   Genes: g.613.peg.823

59. Lysophospholipase L1 (2-acylglycerophosphotidate, n-C18:0), EC 3.1.1.5
   1-octadecanoyl-sn-glycerol 3-phosphate + H2O -> Glycerol 3-phosphate + H+ + octadecanoate (n-C18:0)  (cytoplasm)
   Genes: g.613.peg.792

60. glycerol-3-phosphate acyltransferase (C18:1), EC 2.3.1.15
   Glycerol 3-phosphate + cis-octadec-11-enoyl-[acyl-carrier protein] (n-C18:1) -> 1-octadec-11-enoyl-sn-glycerol 3-phosphate + acyl carrier protein  (cytoplasm)
   Genes: g.613.peg.2062 and g.613.peg.81

61. 1-octadec-7-enoyl-sn-glycerol 3-phosphate O-acyltransferase (n-C18:1), EC 2.3.1.51
   1-octadec-11-enoyl-sn-glycerol 3-phosphate + cis-octadec-11-enoyl-[acyl-carrier protein] (n-C18:1) -> acyl carrier protein + 1,2-dioctadec-11-enoyl-sn-glycerol 3-phosphate  (cytoplasm)
   Genes: g.613.peg.6

62. CDP-diacylglycerol synthetase (n-C18:1), EC 2.7.7.41
   CTP + H+ + 1,2-dioctadec-11-enoyl-sn-glycerol 3-phosphate -> CDP-1,2-dioctadec-11-enoylglycerol + Diphosphate  (cytoplasm)
   Genes: g.613.peg.1853

63. Phosphatidylglycerol synthase (n-C18:1), EC 2.7.8.5
   CDP-1,2-dioctadec-11-enoylglycerol + Glycerol 3-phosphate -> CMP + H+ + Phosphatidylglycerophosphate (dioctadec-11-enoyl, n-C18:1)  (cytoplasm)
   Genes: g.613.peg.1057

64. Lysophospholipase L1 (2-acylglycerophosphotidate, n-C18:1), EC 3.1.1.5
   1-octadec-11-enoyl-sn-glycerol 3-phosphate + H2O -> Glycerol 3-phosphate + H+ + octadecenoate (n-C18:1)  (cytoplasm)
   Genes: g.613.peg.792

65. anteisopentadecanoyl-glycerol-3-phosphate O-acyltransferase, EC 2.3.1.15
   fa4coa,Anteiso-C15:0 CoA Anteisopentadecanoyl-CoA + Glycerol 3-phosphate + H+ -> 1-anteisopentadecanoyl-sn-glycerol 3-phosphate (12-methyl-tetradecanoyl, anteiso-C15) + CoA  (cytoplasm)
   Genes: g.613.peg.2062 and g.613.peg.81

66. anteisopentadecanoyl-1-acylglycerol-3-phosphate O-acyltransferase, EC 2.3.1.51
   1-anteisopentadecanoyl-sn-glycerol 3-phosphate (12-methyl-tetradecanoyl, anteiso-C15) + fa4coa,Anteiso-C15:0 CoA Anteisopentadecanoyl-CoA -> CoA + H+ + 1,2-dianteisopentadecanoyl-sn-glycerol 3-phosphate (12-methyl-tetradecanoyl, anteiso-C15)  (cytoplasm)
   Genes: g.613.peg.6

67. anteisopentadecanoyl-phosphatidate cytidylyltransferase, EC 2.7.7.41
   CTP + H+ + 1,2-dianteisopentadecanoyl-sn-glycerol 3-phosphate (12-methyl-tetradecanoyl, anteiso-C15) -> CDP-1,2-dianteisopentadecanoylglycerol (12-methyl-tetradecanoyl, anteiso-C15) + Diphosphate  (cytoplasm)
   Genes: g.613.peg.1853

68. anteisopentadecanoyl-CDPdiacylglycerolsn-glycerol-3-phosphate 3-phosphatidyltransferase, EC 2.7.8.5
   CDP-1,2-dianteisopentadecanoylglycerol (12-methyl-tetradecanoyl, anteiso-C15) + Glycerol 3-phosphate -> CMP + H+ + Phosphatidylglycerophosphate (12-methyl-tetradecanoyl, anteiso-C15)  (cytoplasm)
   Genes: g.613.peg.1057

69. anteisoheptadecanoyl-glycerol-3-phosphate O-acyltransferase, EC 2.3.1.15
   fa12coa,Anteiso-C17:0 CoA Anteisoheptadecanoyl-CoA + Glycerol 3-phosphate -> 1-anteisoheptadecanoyl-sn-glycerol 3-phosphate (14-methyl-hexadecanoyl, anteiso-C17) + CoA  (cytoplasm)
   Genes: g.613.peg.81 and g.613.peg.2062

70. anteisoheptadecanoyl-1-acylglycerol-3-phosphate O-acyltransferase, EC 2.3.1.51
   1-anteisoheptadecanoyl-sn-glycerol 3-phosphate (14-methyl-hexadecanoyl, anteiso-C17) + fa12coa,Anteiso-C17:0 CoA Anteisoheptadecanoyl-CoA -> CoA + 1,2-dianteisoheptadecanoyl-sn-glycerol 3-phosphate (14-methyl-hexadecanoyl, anteiso-C17)  (cytoplasm)
   Genes: g.613.peg.6

71. anteisoheptadecanoyl-phosphatidate cytidylyltransferase, EC 2.7.7.41
   CTP + H+ + 1,2-dianteisoheptadecanoyl-sn-glycerol 3-phosphate (14-methyl-hexadecanoyl, anteiso-C17) -> CDP-1,2-dianteisoheptadecanoylglycerol (14-methyl-hexadecanoyl, anteiso-C17) + Diphosphate  (cytoplasm)
   Genes: g.613.peg.1853

72. anteisoheptadecanoyl-CDPdiacylglycerolsn-glycerol-3-phosphate 3-phosphatidyltransferase, EC 2.7.8.5
   CDP-1,2-dianteisoheptadecanoylglycerol (14-methyl-hexadecanoyl, anteiso-C17) + Glycerol 3-phosphate -> CMP + H+ + Phosphatidylglycerophosphate (14-methyl-hexadecanoyl, anteiso-C17)  (cytoplasm)
   Genes: g.613.peg.1057

73. anteisoheptadecanoyl-Phosphatidylglycerophosphate phosphohydrolase, EC 3.1.3.27
   H2O + Phosphatidylglycerophosphate (14-methyl-hexadecanoyl, anteiso-C17) -> Phosphatidylglycerol (14-methyl-hexadecanoyl, anteiso-C17) + phosphate  (cytoplasm)

74. anteisoheptadecanoyl-CDPdiacylglycerol-serine O-phosphatidyltransferase, EC 2.7.8.8
   CDP-1,2-dianteisoheptadecanoylglycerol (14-methyl-hexadecanoyl, anteiso-C17) + L-serine -> CMP + H+ + Phosphatidylserine (14-methyl-hexadecanoyl, anteiso-C17)  (cytoplasm)

75. anteisoheptadecanoyl-phosphatidylserine decarboxylase, EC 4.1.1.65
   H+ + Phosphatidylserine (14-methyl-hexadecanoyl, anteiso-C17) -> CO2 + Phosphatidylethanolamine (14-methyl-hexadecanoyl, anteiso-C17)  (cytoplasm)

76. anteisoheptadecanoyl-phosphatidic acid phosphatase, EC 3.1.3.4
   H2O + 1,2-dianteisoheptadecanoyl-sn-glycerol 3-phosphate (14-methyl-hexadecanoyl, anteiso-C17) -> 1,2-Dianteisoheptadecanoyl-sn-glycerol + phosphate  (cytoplasm)

77. anteisoheptadecanoyl-UDP-glucosyltransferase (monoglucosyl)
   1,2-Dianteisoheptadecanoyl-sn-glycerol + UDPglucose <-> H+ + Monoglucosyl-1,2 dianteisoheptadecanoylglycerol + UDP  (cytoplasm)

78. anteisoheptadecanoyl-UDP-glucosyltransferase (diglucosyl)
   Monoglucosyl-1,2 dianteisoheptadecanoylglycerol + UDPglucose <-> Diglucosyl-1,2 dianteisoheptadecanoylglycerol + H+ + UDP  (cytoplasm)

79. anteisoheptadecanoyl-Diacylglycerol kinase, EC 2.7.1.107
   1,2-Dianteisoheptadecanoyl-sn-glycerol + ATP -> ADP + H+ + 1,2-dianteisoheptadecanoyl-sn-glycerol 3-phosphate (14-methyl-hexadecanoyl, anteiso-C17)  (cytoplasm)
   Genes: g.613.peg.823

80. isotetradecanoyl-glycerol-3-phosphate O-acyltransferase, EC 2.3.1.15
   Glycerol 3-phosphate + H+ + fa1coa,Iso-C14:0 CoA Isotetradecanoyl-CoA -> 1-isotetradecanoyl-sn-glycerol 3-phosphate (12-methyl-tridecanoyl, iso-C14) + CoA  (cytoplasm)
   Genes: g.613.peg.2062 and g.613.peg.81

81. isotetradecanoyl-1-acylglycerol-3-phosphate O-acyltransferase, EC 2.3.1.51
   1-isotetradecanoyl-sn-glycerol 3-phosphate (12-methyl-tridecanoyl, iso-C14) + fa1coa,Iso-C14:0 CoA Isotetradecanoyl-CoA -> CoA + H+ + 1,2-diisotetradecanoyl-sn-glycerol 3-phosphate (12-methyl-tridecanoyl, iso-C14)  (cytoplasm)
   Genes: g.613.peg.6

82. isotetradecanoyl-phosphatidate cytidylyltransferase, EC 2.7.7.41
   CTP + H+ + 1,2-diisotetradecanoyl-sn-glycerol 3-phosphate (12-methyl-tridecanoyl, iso-C14) -> CDP-1,2-diisotetradecanoylglycerol (12-methyl-tridecanoyl, iso-C14) + Diphosphate  (cytoplasm)
   Genes: g.613.peg.1853

83. isotetradecanoyl-CDPdiacylglycerolsn-glycerol-3-phosphate 3-phosphatidyltransferase, EC 2.7.8.5
   CDP-1,2-diisotetradecanoylglycerol (12-methyl-tridecanoyl, iso-C14) + Glycerol 3-phosphate -> CMP + H+ + Phosphatidylglycerophosphate (12-methyltridecanoyl, iso-C14)  (cytoplasm)
   Genes: g.613.peg.1057

84. isopentadecanoyl-glycerol-3-phosphate O-acyltransferase, EC 2.3.1.15
   Glycerol 3-phosphate + H+ + fa3coa,Iso-C15:0 CoA Isopentadecanoyl-CoA -> 1-isopentadecanoyl-sn-glycerol 3-phosphate (13-methyl-tetradecanoyl, iso-C15) + CoA  (cytoplasm)
   Genes: g.613.peg.81 and g.613.peg.2062

85. isopentadecanoyl-1-acylglycerol-3-phosphate O-acyltransferase, EC 2.3.1.51
   1-isopentadecanoyl-sn-glycerol 3-phosphate (13-methyl-tetradecanoyl, iso-C15) + fa3coa,Iso-C15:0 CoA Isopentadecanoyl-CoA -> CoA + H+ + 1,2-diisopentadecanoyl-sn-glycerol 3-phosphate (13-methyl-tetradecanoyl, iso-C15)  (cytoplasm)
   Genes: g.613.peg.6

86. isopentadecanoyl-phosphatidate cytidylyltransferase, EC 2.7.7.41
   CTP + H+ + 1,2-diisopentadecanoyl-sn-glycerol 3-phosphate (13-methyl-tetradecanoyl, iso-C15) -> CDP-1,2-diisopentadecanoylglycerol (13-methyl-tetradecanoyl, iso-C15) + Diphosphate  (cytoplasm)
   Genes: g.613.peg.1853

87. isopentadecanoyl-CDPdiacylglycerolsn-glycerol-3-phosphate 3-phosphatidyltransferase, EC 2.7.8.5
   CDP-1,2-diisopentadecanoylglycerol (13-methyl-tetradecanoyl, iso-C15) + Glycerol 3-phosphate -> CMP + H+ + Phosphatidylglycerophosphate (13-methyltetradecanoyl, iso-C15)  (cytoplasm)
   Genes: g.613.peg.1057

88. isohexadecanoyl-glycerol-3-phosphate O-acyltransferase, EC 2.3.1.15
   Glycerol 3-phosphate + H+ + fa6coa,Iso-C16:0 CoA Isohexadecanoyl-CoA -> 1-isohexadecanoyl-sn-glycerol 3-phosphate (14-methyl-pentadecanoyl, iso-C16) + CoA  (cytoplasm)
   Genes: g.613.peg.2062 and g.613.peg.81

89. isohexadecanoyl-1-acylglycerol-3-phosphate O-acyltransferase, EC 2.3.1.51
   1-isohexadecanoyl-sn-glycerol 3-phosphate (14-methyl-pentadecanoyl, iso-C16) + fa6coa,Iso-C16:0 CoA Isohexadecanoyl-CoA -> CoA + H+ + 1,2-diisohexadecanoyl-sn-glycerol 3-phosphate (14-methyl-pentadecanoyl, iso-C16)  (cytoplasm)
   Genes: g.613.peg.6

90. isohexadecanoyl-phosphatidate cytidylyltransferase, EC 2.7.7.41
   CTP + H+ + 1,2-diisohexadecanoyl-sn-glycerol 3-phosphate (14-methyl-pentadecanoyl, iso-C16) -> CDP-1,2-diisohexadecanoylglycerol (14-methyl-pentadecanoyl, iso-C16) + Diphosphate  (cytoplasm)
   Genes: g.613.peg.1853

91. isohexadecanoyl-CDPdiacylglycerolsn-glycerol-3-phosphate 3-phosphatidyltransferase, EC 2.7.8.5
   CDP-1,2-diisohexadecanoylglycerol (14-methyl-pentadecanoyl, iso-C16) + Glycerol 3-phosphate -> CMP + H+ + Phosphatidylglycerophosphate (14-methylpentadecanoyl, iso-C16)  (cytoplasm)
   Genes: g.613.peg.1057

92. isoheptadecanoyl-glycerol-3-phosphate O-acyltransferase, EC 2.3.1.15
   Glycerol 3-phosphate + fa11coa, Iso-C17:0 CoA Isoheptadecanoyl-CoA -> 1-isoheptadecanoyl-sn-glycerol 3-phosphate (15-methyl-hexadecanoyl, iso-C17) + CoA  (cytoplasm)
   Genes: g.613.peg.2062 and g.613.peg.81

93. isoheptadecanoyl-1-acylglycerol-3-phosphate O-acyltransferase, EC 2.3.1.51
   1-isoheptadecanoyl-sn-glycerol 3-phosphate (15-methyl-hexadecanoyl, iso-C17) + fa11coa, Iso-C17:0 CoA Isoheptadecanoyl-CoA -> CoA + 1,2-diisoheptadecanoyl-sn-glycerol 3-phosphate (15-methyl-hexadecanoyl, iso-C17)  (cytoplasm)
   Genes: g.613.peg.6

94. isoheptadecanoyl-phosphatidate cytidylyltransferase, EC 2.7.7.41
   CTP + H+ + 1,2-diisoheptadecanoyl-sn-glycerol 3-phosphate (15-methyl-hexadecanoyl, iso-C17) -> CDP-1,2-diisoheptadecanoylglycerol (15-methyl-hexadecanoyl, iso-C17) + Diphosphate  (cytoplasm)
   Genes: g.613.peg.1853

95. isoheptadecanoyl-CDPdiacylglycerolsn-glycerol-3-phosphate 3-phosphatidyltransferase, EC 2.7.8.5
   CDP-1,2-diisoheptadecanoylglycerol (15-methyl-hexadecanoyl, iso-C17) + Glycerol 3-phosphate -> CMP + H+ + Phosphatidylglycerophosphate (15-methyl-hexadecanoyl, iso-C17)  (cytoplasm)
   Genes: g.613.peg.1057

96. isoheptadecanoyl-Phosphatidylglycerophosphate phosphohydrolase, EC 3.1.3.27
   H2O + Phosphatidylglycerophosphate (15-methyl-hexadecanoyl, iso-C17) -> Phosphatidylglycerol (15-methyl-hexadecanoyl, iso-C17) + phosphate  (cytoplasm)

97. isoheptadecanoyl-CDPdiacylglycerol-serine O-phosphatidyltransferase, EC 2.7.8.8
   CDP-1,2-diisoheptadecanoylglycerol (15-methyl-hexadecanoyl, iso-C17) + L-serine -> CMP + H+ + Phosphatidylserine (15-methyl-hexadecanoyl, iso-C17)  (cytoplasm)

98. isoheptadecanoyl-phosphatidylserine decarboxylase, EC 4.1.1.65
   H+ + Phosphatidylserine (15-methyl-hexadecanoyl, iso-C17) -> CO2 + Phosphatidylethanolamine (15-methyl-hexadecanoyl, iso-C17)  (cytoplasm)

99. isoheptadecanoyl-phosphatidic acid phosphatase, EC 3.1.3.4
   H2O + 1,2-diisoheptadecanoyl-sn-glycerol 3-phosphate (15-methyl-hexadecanoyl, iso-C17) -> 1,2-Diisoheptadecanoyl-sn-glycerol + phosphate  (cytoplasm)

100. isoheptadecanoyl-Diacylglycerol kinase, EC 2.7.1.107
   1,2-Diisoheptadecanoyl-sn-glycerol + ATP -> ADP + H+ + 1,2-diisoheptadecanoyl-sn-glycerol 3-phosphate (15-methyl-hexadecanoyl, iso-C17)  (cytoplasm)
   Genes: g.613.peg.823

101. glycerol-3-phosphate cytidylyltransferase, EC 2.7.7.39
   CTP + Glycerol 3-phosphate + H+ -> CDPglycerol + Diphosphate  (cytoplasm)
   Genes: g.613.peg.1111 or g.613.peg.2357

102. Glycerol-3-Phosphate Dehydrogenase (NAD), EC 1.1.1.94
   Glycerol 3-phosphate + NAD+ <-> Dihydroxyacetone phosphate + H+ + NADH  (cytoplasm)
   Genes: g.613.peg.980 or g.613.peg.980

103. Alkaline Phosphatase, EC 3.1.3.1
   Dihydroxyacetone phosphate + H2O -> glycerone + phosphate  (cytoplasm)
   Genes: g.613.peg.2203

104. glycerol-3-phosphate dehydrogenase (NADP), EC 1.1.1.94
   Glycerol 3-phosphate + NADP+ -> Dihydroxyacetone phosphate + H+ + NADPH  (cytoplasm)
   Genes: g.613.peg.980 or g.613.peg.980

105. glycerol-3-phosphate dehydrogenase (ubiquinone-8), EC 1.1.99.5
   Glycerol 3-phosphate + Ubiquinone-8 -> Dihydroxyacetone phosphate + Ubiquinol-8  (cytoplasm)
   Genes: g.613.peg.286

106. glycerol-3-phosphate dehydrogenase (menaquinone-8), EC 1.1.99.5
   Glycerol 3-phosphate + Menaquinone 8 -> Dihydroxyacetone phosphate + Menaquinol 8  (cytoplasm)
   Genes: g.613.peg.286

107. glycerol-3-phosphate dehydrogenase (demethylmenaquinone-8), EC 1.1.99.5
   2-Demethylmenaquinone 8 + Glycerol 3-phosphate -> 2-Demethylmenaquinol 8 + Dihydroxyacetone phosphate  (cytoplasm)
   Genes: g.613.peg.286

108. glycerol 3 phosphate dehydrogenase FAD irreversible
   FAD + Glycerol 3-phosphate -> Dihydroxyacetone phosphate + FADH2  (cytoplasm)
   Genes: g.613.peg.286

109. Phosphatidylserine syntase (n-C18:0), EC 2.7.8.8
   CDP-1,2-dioctadecanoylglycerol + L-serine -> CMP + H+ + phosphatidylserine (dioctadecanoyl, n-C18:0)  (cytoplasm)

110. Phosphatidylserine decarboxylase (n-C18:0), EC 4.1.1.65
   H+ + phosphatidylserine (dioctadecanoyl, n-C18:0) -> CO2 + phosphatidylethanolamine (dioctadecanoyl, n-C18:0)  (cytoplasm)

111. diacylglycerol kinase (n-C12:0), EC 2.7.1.107
   1,2-Diacyl-sn-glycerol (didodecanoyl, n-C12:0) + ATP -> ADP + H+ + 1,2-didodecanoyl-sn-glycerol 3-phosphate  (cytoplasm)
   Genes: g.613.peg.823

112. diacylglycerol kinase (n-C14:0), EC 2.7.1.107
   1,2-Diacyl-sn-glycerol (ditetradecanoyl, n-C14:0) + ATP -> ADP + H+ + 1,2-ditetradecanoyl-sn-glycerol 3-phosphate  (cytoplasm)
   Genes: g.613.peg.823

113. diacylglycerol kinase (n-C14:1), EC 2.7.1.107
   1,2-Diacyl-sn-glycerol (ditetradec-7-enoyl, n-C14:1) + ATP -> ADP + H+ + 1,2-ditetradec-7-enoyl-sn-glycerol 3-phosphate  (cytoplasm)
   Genes: g.613.peg.823

114. diacylglycerol kinase (n-C16:0), EC 2.7.1.107
   1,2-Diacyl-sn-glycerol (dihexadecanoyl, n-C16:0) + ATP -> ADP + H+ + 1,2-dihexadecanoyl-sn-glycerol 3-phosphate  (cytoplasm)
   Genes: g.613.peg.823

115. diacylglycerol kinase (n-C16:1), EC 2.7.1.107
   1,2-Diacyl-sn-glycerol (dihexadec-9-enoyl, n-C16:1) + ATP -> ADP + H+ + 1,2-dihexadec-9-enoyl-sn-glycerol 3-phosphate  (cytoplasm)
   Genes: g.613.peg.823

116. diacylglycerol kinase (n-C18:1), EC 2.7.1.107
   1,2-Diacyl-sn-glycerol (dioctadec-11-enoyl, n-C18:1) + ATP -> ADP + H+ + 1,2-dioctadec-11-enoyl-sn-glycerol 3-phosphate  (cytoplasm)
   Genes: g.613.peg.823

117. Glycerophosphodiester Phosphodiesterase (Glycerophosphocholine), EC 3.1.4.2, 3.1.4.46
   sn-Glycero-3-phosphocholine + H2O -> Choline + Glycerol 3-phosphate + H+  (cytoplasm)
   Genes: g.613.peg.1645 or g.613.peg.1002 or g.613.peg.2368

118. Choline Kinase, EC 2.7.1.32
   ATP + Choline -> ADP + choline phosphate(1-) + H+  (cytoplasm)
   Genes: g.613.peg.1880

119. anteisopentadecanoyl-Diacylglycerol kinase, EC 2.7.1.107
   1,2-Dianteisopentadecanoyl-sn-glycerol + ATP -> ADP + H+ + 1,2-dianteisopentadecanoyl-sn-glycerol 3-phosphate (12-methyl-tetradecanoyl, anteiso-C15)  (cytoplasm)
   Genes: g.613.peg.823

120. isohexadecanoyl-Diacylglycerol kinase, EC 2.7.1.107
   1,2-Diisohexadecanoyl-sn-glycerol + ATP -> ADP + H+ + 1,2-diisohexadecanoyl-sn-glycerol 3-phosphate (14-methyl-pentadecanoyl, iso-C16)  (cytoplasm)
   Genes: g.613.peg.823

121. isopentadecanoyl-Diacylglycerol kinase, EC 2.7.1.107
   1,2-Diisopentadecanoyl-sn-glycerol + ATP -> ADP + H+ + 1,2-diisopentadecanoyl-sn-glycerol 3-phosphate (13-methyl-tetradecanoyl, iso-C15)  (cytoplasm)
   Genes: g.613.peg.823

122. isotetradecanoyl-Diacylglycerol kinase, EC 2.7.1.107
   1,2-Diisotetradecanoyl-sn-glycerol + ATP -> ADP + H+ + 1,2-diisotetradecanoyl-sn-glycerol 3-phosphate (12-methyl-tridecanoyl, iso-C14)  (cytoplasm)
   Genes: g.613.peg.823

123. Lysophospholipase L1 (2-acylglycerophosphoethanolamine, n-C12:0), EC 3.1.1.5
   1-Acyl-sn-glycero-3-phosphoethanolamine (n-C12:0) + H2O -> laurate + sn-Glycero-3-phosphoethanolamine + H+  (cytoplasm)
   Genes: g.613.peg.792

124. Glycerophosphodiester phosphodiesterase (Glycerophosphoethanolamine), EC 3.1.4.46
   sn-Glycero-3-phosphoethanolamine + H2O -> Ethanolamine + Glycerol 3-phosphate + H+  (cytoplasm)
   Genes: g.613.peg.1645 or g.613.peg.1002 or g.613.peg.2368

125. Lysophospholipase L1 (2-acylglycerophosphoethanolamine, n-C14:0), EC 3.1.1.5
   1-Acyl-sn-glycero-3-phosphoethanolamine (n-C14:0) + H2O -> sn-Glycero-3-phosphoethanolamine + H+ + tetradecanoate (n-C14:0)  (cytoplasm)
   Genes: g.613.peg.792

126. Lysophospholipase L1 (2-acylglycerophosphoethanolamine, n-C14:1), EC 3.1.1.5
   1-Acyl-sn-glycero-3-phosphoethanolamine (n-C14:1) + H2O -> sn-Glycero-3-phosphoethanolamine + H+ + tetradecenoate (n-C14:1)  (cytoplasm)
   Genes: g.613.peg.792

127. Lysophospholipase L1 (2-acylglycerophosphoethanolamine, n-C16:0), EC 3.1.1.5
   1-Acyl-sn-glycero-3-phosphoethanolamine (n-C16:0) + H2O -> sn-Glycero-3-phosphoethanolamine + H+ + Hexadecanoate (n-C16:0)  (cytoplasm)
   Genes: g.613.peg.792

128. Lysophospholipase L1 (2-acylglycerophosphoethanolamine, n-C16:1), EC 3.1.1.5
   1-Acyl-sn-glycero-3-phosphoethanolamine (n-C16:1) + H2O -> sn-Glycero-3-phosphoethanolamine + H+ + Hexadecenoate (n-C16:1)  (cytoplasm)
   Genes: g.613.peg.792

129. Lysophospholipase L1 (2-acylglycerophosphoethanolamine, n-C18:0), EC 3.1.1.5
   1-Acyl-sn-glycero-3-phosphoethanolamine (n-C18:0) + H2O -> sn-Glycero-3-phosphoethanolamine + H+ + octadecanoate (n-C18:0)  (cytoplasm)
   Genes: g.613.peg.792

130. Lysophospholipase L1 (2-acylglycerophosphoethanolamine, n-C18:1), EC 3.1.1.5
   1-Acyl-sn-glycero-3-phosphoethanolamine (n-C18:1) + H2O -> sn-Glycero-3-phosphoethanolamine + H+ + octadecenoate (n-C18:1)  (cytoplasm)
   Genes: g.613.peg.792

131. Lysophospholipase L1 (2-acylglycerophosphoglycerol, n-C12:0), EC 3.1.1.5
   1-Acyl-sn-glycero-3-phosphoglycerol (n-C12:0) + H2O -> laurate + Glycerophosphoglycerol + H+  (cytoplasm)
   Genes: g.613.peg.792

132. Glycerophosphodiester phosphodiesterase (Glycerophosphoglycerol), EC 3.1.4.46
   Glycerophosphoglycerol + H2O -> Glycerol 3-phosphate + Glycerol + H+  (cytoplasm)
   Genes: g.613.peg.1002 or g.613.peg.1645 or g.613.peg.2368

133. Lysophospholipase L1 (2-acylglycerophosphoglycerol, n-C14:0), EC 3.1.1.5
   1-Acyl-sn-glycero-3-phosphoglycerol (n-C14:0) + H2O -> Glycerophosphoglycerol + H+ + tetradecanoate (n-C14:0)  (cytoplasm)
   Genes: g.613.peg.792

134. Lysophospholipase L1 (2-acylglycerophosphoglycerol, n-C14:1), EC 3.1.1.5
   1-Acyl-sn-glycero-3-phosphoglycerol (n-C14:1) + H2O -> Glycerophosphoglycerol + H+ + tetradecenoate (n-C14:1)  (cytoplasm)
   Genes: g.613.peg.792

135. Lysophospholipase L1 (2-acylglycerophosphoglycerol, n-C16:0), EC 3.1.1.5
   1-Acyl-sn-glycero-3-phosphoglycerol (n-C16:0) + H2O -> Glycerophosphoglycerol + H+ + Hexadecanoate (n-C16:0)  (cytoplasm)
   Genes: g.613.peg.792

136. Lysophospholipase L1 (2-acylglycerophosphoglycerol, n-C16:1), EC 3.1.1.5
   1-Acyl-sn-glycero-3-phosphoglycerol (n-C16:1) + H2O -> Glycerophosphoglycerol + H+ + Hexadecenoate (n-C16:1)  (cytoplasm)
   Genes: g.613.peg.792

137. Lysophospholipase L1 (2-acylglycerophosphoglycerol, n-C18:0), EC 3.1.1.5
   1-Acyl-sn-glycero-3-phosphoglycerol (n-C18:0) + H2O -> Glycerophosphoglycerol + H+ + octadecanoate (n-C18:0)  (cytoplasm)
   Genes: g.613.peg.792

138. Lysophospholipase L1 (2-acylglycerophosphoglycerol, n-C18:1), EC 3.1.1.5
   1-Acyl-sn-glycero-3-phosphoglycerol (n-C18:1) + H2O -> Glycerophosphoglycerol + H+ + octadecenoate (n-C18:1)  (cytoplasm)
   Genes: g.613.peg.792

139. Lysophospholipase L2 (2-acylglycerophosphotidate, n-C12:0), EC 3.1.1.5
   2-dodecanoyl-sn-glycerol 3-phosphate + H2O -> laurate + Glycerol 3-phosphate + 2 H+  (cytoplasm)
   Genes: g.613.peg.792

140. Lysophospholipase L2 (2-acylglycerophosphotidate, n-C14:0), EC 3.1.1.5
   2-tetradecanoyl-sn-glycerol 3-phosphate + H2O -> Glycerol 3-phosphate + 2 H+ + tetradecanoate (n-C14:0)  (cytoplasm)
   Genes: g.613.peg.792

141. Lysophospholipase L2 (2-acylglycerophosphotidate, n-C14:1), EC 3.1.1.5
   2-tetradec-7-enoyl-sn-glycerol 3-phosphate + H2O -> Glycerol 3-phosphate + 2 H+ + tetradecenoate (n-C14:1)  (cytoplasm)
   Genes: g.613.peg.792

142. Lysophospholipase L2 (2-acylglycerophosphotidate, n-C16:0), EC 3.1.1.5
   2-hexadecanoyl-sn-glycerol 3-phosphate + H2O -> Glycerol 3-phosphate + 2 H+ + Hexadecanoate (n-C16:0)  (cytoplasm)
   Genes: g.613.peg.792

143. Lysophospholipase L2 (2-acylglycerophosphotidate, n-C16:1), EC 3.1.1.5
   2-hexadec-9-enoyl-sn-glycerol 3-phosphate + H2O -> Glycerol 3-phosphate + 2 H+ + Hexadecenoate (n-C16:1)  (cytoplasm)
   Genes: g.613.peg.792

144. Lysophospholipase L2 (2-acylglycerophosphotidate, n-C18:0), EC 3.1.1.5
   2-octadecanoyl-sn-glycerol 3-phosphate + H2O -> Glycerol 3-phosphate + 2 H+ + octadecanoate (n-C18:0)  (cytoplasm)
   Genes: g.613.peg.792

145. Lysophospholipase L2 (2-acylglycerophosphotidate, n-C18:1), EC 3.1.1.5
   2-octadec-11-enoyl-sn-glycerol 3-phosphate + H2O -> Glycerol 3-phosphate + 2 H+ + octadecenoate (n-C18:1)  (cytoplasm)
   Genes: g.613.peg.792

146. Lysophospholipase L2 (2-acylglycerophosphoethanolamine, n-C12:0), EC 3.1.1.5
   2-Acyl-sn-glycero-3-phosphoethanolamine (n-C12:0) + H2O -> laurate + sn-Glycero-3-phosphoethanolamine + H+  (cytoplasm)
   Genes: g.613.peg.792

147. Lysophospholipase L2 (2-acylglycerophosphoethanolamine, n-C14:0), EC 3.1.1.5
   2-Acyl-sn-glycero-3-phosphoethanolamine (n-C14:0) + H2O -> sn-Glycero-3-phosphoethanolamine + H+ + tetradecanoate (n-C14:0)  (cytoplasm)
   Genes: g.613.peg.792

148. Lysophospholipase L2 (2-acylglycerophosphoethanolamine, n-C14:1), EC 3.1.1.5
   2-Acyl-sn-glycero-3-phosphoethanolamine (n-C14:1) + H2O -> sn-Glycero-3-phosphoethanolamine + H+ + tetradecenoate (n-C14:1)  (cytoplasm)
   Genes: g.613.peg.792

149. Lysophospholipase L2 (2-acylglycerophosphoethanolamine, n-C16:0), EC 3.1.1.5
   2-Acyl-sn-glycero-3-phosphoethanolamine (n-C16:0) + H2O -> sn-Glycero-3-phosphoethanolamine + H+ + Hexadecanoate (n-C16:0)  (cytoplasm)
   Genes: g.613.peg.792

150. Lysophospholipase L2 (2-acylglycerophosphoethanolamine, n-C16:1), EC 3.1.1.5
   2-Acyl-sn-glycero-3-phosphoethanolamine (n-C16:1) + H2O -> sn-Glycero-3-phosphoethanolamine + H+ + Hexadecenoate (n-C16:1)  (cytoplasm)
   Genes: g.613.peg.792

151. Lysophospholipase L2 (2-acylglycerophosphoethanolamine, n-C18:0), EC 3.1.1.5
   2-Acyl-sn-glycero-3-phosphoethanolamine (n-C18:0) + H2O -> sn-Glycero-3-phosphoethanolamine + H+ + octadecanoate (n-C18:0)  (cytoplasm)
   Genes: g.613.peg.792

152. Lysophospholipase L2 (2-acylglycerophosphoethanolamine, n-C18:1), EC 3.1.1.5
   2-Acyl-sn-glycero-3-phosphoethanolamine (n-C18:1) + H2O -> sn-Glycero-3-phosphoethanolamine + H+ + octadecenoate (n-C18:1)  (cytoplasm)
   Genes: g.613.peg.792

153. Lysophospholipase L2 (2-acylglycerophosphoglycerol, n-C12:0), EC 3.1.1.5
   2-Acyl-sn-glycero-3-phosphoglycerol (n-C12:0) + H2O -> laurate + Glycerophosphoglycerol + H+  (cytoplasm)
   Genes: g.613.peg.792

154. Lysophospholipase L2 (2-acylglycerophosphoglycerol, n-C14:0), EC 3.1.1.5
   2-Acyl-sn-glycero-3-phosphoglycerol (n-C14:0) + H2O -> Glycerophosphoglycerol + H+ + tetradecanoate (n-C14:0)  (cytoplasm)
   Genes: g.613.peg.792

155. Lysophospholipase L2 (2-acylglycerophosphoglycerol, n-C14:1), EC 3.1.1.5
   2-Acyl-sn-glycero-3-phosphoglycerol (n-C14:1) + H2O -> Glycerophosphoglycerol + H+ + tetradecenoate (n-C14:1)  (cytoplasm)
   Genes: g.613.peg.792

156. Lysophospholipase L2 (2-acylglycerophosphoglycerol, n-C16:0), EC 3.1.1.5
   2-Acyl-sn-glycero-3-phosphoglycerol (n-C16:0) + H2O -> Glycerophosphoglycerol + H+ + Hexadecanoate (n-C16:0)  (cytoplasm)
   Genes: g.613.peg.792

157. Lysophospholipase L2 (2-acylglycerophosphoglycerol, n-C16:1), EC 3.1.1.5
   2-Acyl-sn-glycero-3-phosphoglycerol (n-C16:1) + H2O -> Glycerophosphoglycerol + H+ + Hexadecenoate (n-C16:1)  (cytoplasm)
   Genes: g.613.peg.792

158. Lysophospholipase L2 (2-acylglycerophosphoglycerol, n-C18:0), EC 3.1.1.5
   2-Acyl-sn-glycero-3-phosphoglycerol (n-C18:0) + H2O -> Glycerophosphoglycerol + H+ + octadecanoate (n-C18:0)  (cytoplasm)
   Genes: g.613.peg.792

159. Lysophospholipase L2 (2-acylglycerophosphoglycerol, n-C18:1), EC 3.1.1.5
   2-Acyl-sn-glycero-3-phosphoglycerol (n-C18:1) + H2O -> Glycerophosphoglycerol + H+ + octadecenoate (n-C18:1)  (cytoplasm)
   Genes: g.613.peg.792

160. Phosphoethanolamine Cytidyltransferase, EC 2.7.7.14
   CTP + O-phosphonatoethanaminium(1-) + H+ -> CDP-ethanolamine(1-) + Diphosphate  (cytoplasm)
   Genes: g.613.peg.260 or g.613.peg.1382

Subsystem: Glycerophospholipid metabolism